# Histidine metabolism - Arcobacter ellisii
KEGG pathway aell00340
Organism: Arcobacter ellisii (Prokaryotes > Bacteria > Campylobacterota > Arcobacter)
The steps and any description are KEGG's general ones. This genome's genes are matched to them by orthology.
Class: Metabolism > Amino acid metabolism

Histidine biosynthesis, PRPP => histidine (module M00026, complete in this genome)
1) 5-Phospho-alpha-D-ribose 1-diphosphate <=> 1-(5-Phospho-D-ribosyl)-ATP. 1-(5-Phospho-D-ribosyl)-ATP + Diphosphate <=> ATP + 5-Phospho-alpha-D-ribose 1-diphosphate (R01071, EC 2.4.2.17). Catalysed by ATP phosphoribosyltransferase: hisG(S) (AELL_0472).
2) 1-(5-Phospho-D-ribosyl)-ATP => Phosphoribosyl-AMP. 1-(5-Phospho-D-ribosyl)-ATP + H2O <=> Phosphoribosyl-AMP + Diphosphate (R04035, EC 3.6.1.31). Catalysed by phosphoribosyl-AMP cyclohydrolase / phosphoribosyl-ATP pyrophosphohydrolase: hisIE (AELL_0176).
3) Phosphoribosyl-AMP => 5-(5-Phospho-D-ribosylaminoformimino)-1-(5-phosphoribosyl)-imidazole-4-carboxamide. Phosphoribosyl-AMP + H2O <=> 5-(5-Phospho-D-ribosylaminoformimino)-1-(5-phosphoribosyl)-imidazole-4-carboxamide (R04037, EC 3.5.4.19). Catalysed by phosphoribosyl-AMP cyclohydrolase / phosphoribosyl-ATP pyrophosphohydrolase: hisIE.
4) 5-(5-Phospho-D-ribosylaminoformimino)-1-(5-phosphoribosyl)-imidazole-4-carboxamide <=> N-(5'-Phospho-D-1'-ribulosylformimino)-5-amino-1-(5''-phospho-D-ribosyl)-4-imidazolecarboxamide (R04640, EC 5.3.1.16). Catalysed by phosphoribosylformimino-5-aminoimidazole carboxamide ribotide isomerase: hisA (AELL_0627).
5) N-(5'-Phospho-D-1'-ribulosylformimino)-5-amino-1-(5''-phospho-D-ribosyl)-4-imidazolecarboxamide => D-erythro-1-(Imidazol-4-yl)glycerol 3-phosphate. N-(5'-Phospho-D-1'-ribulosylformimino)-5-amino-1-(5''-phospho-D-ribosyl)-4-imidazolecarboxamide + L-Glutamine <=> D-erythro-1-(Imidazol-4-yl)glycerol 3-phosphate + 1-(5'-Phosphoribosyl)-5-amino-4-imidazolecarboxamide + L-Glutamate (R04558, EC 4.3.2.10). Catalysed by imidazole glycerol-phosphate synthase subunit HisF: hisF (AELL_0110); imidazole glycerol-phosphate synthase subunit HisH: hisH (AELL_0629).
6) D-erythro-1-(Imidazol-4-yl)glycerol 3-phosphate => 3-(Imidazol-4-yl)-2-oxopropyl phosphate. D-erythro-1-(Imidazol-4-yl)glycerol 3-phosphate <=> 3-(Imidazol-4-yl)-2-oxopropyl phosphate + H2O (R03457, EC 4.2.1.19). Catalysed by imidazoleglycerol-phosphate dehydratase: hisB (AELL_1121).
7) 3-(Imidazol-4-yl)-2-oxopropyl phosphate <=> L-Histidinol phosphate. L-Histidinol phosphate + 2-Oxoglutarate <=> 3-(Imidazol-4-yl)-2-oxopropyl phosphate + L-Glutamate (R03243, EC 2.6.1.9). Catalysed by histidinol-phosphate aminotransferase: hisC (AELL_2593).
8) L-Histidinol phosphate => L-Histidinol. L-Histidinol phosphate + H2O <=> L-Histidinol + Orthophosphate (R03013, EC 3.1.3.15). Catalysed by histidinol-phosphatase (PHP family): hisJ (AELL_2478).
9) L-Histidinol => L-Histidinal. L-Histidinol + NAD+ <=> L-Histidinal + NADH + H+ (R03012, EC 1.1.1.23). Catalysed by histidinol dehydrogenase: hisD (AELL_0522).
10) L-Histidinal => L-Histidine. L-Histidinal + H2O + NAD+ <=> L-Histidine + NADH + H+ (R01163, EC 1.1.1.23). Catalysed by histidinol dehydrogenase: hisD.

Modules complete in this genome
* Histidine biosynthesis, PRPP => histidine (M00026)
